Organism: Vreelandella nanhaiensis. Proteins placed by automatic annotation (unreviewed entries).

Sub-pathway: (S)-tetrahydrodipicolinate from L-aspartate
Step 1 of 4: aspartate kinase (EC 2.7.2.4). Genes: ELY38_02030 (A0A433KXE6)
  L-aspartate + ATP = 4-phospho-L-aspartate + ADP [RHEA:23776]
Step 2 of 4: aspartate-semialdehyde dehydrogenase (EC 1.2.1.11). Genes: asd (ELY38_12690, A0A433KLR9)
  L-aspartate 4-semialdehyde + phosphate + NADP(+) = 4-phospho-L-aspartate + NADPH + H(+) [RHEA:24284]
Step 3 of 4: 4-hydroxy-tetrahydrodipicolinate synthase (EC 4.3.3.7). Genes: dapA (ELY38_17350, A0A3S0W498), dapA (ELY38_18190, A0A433KFQ0)
  L-aspartate 4-semialdehyde + pyruvate = (2S,4S)-4-hydroxy-2,3,4,5-tetrahydrodipicolinate + H2O + H(+) [RHEA:34171]
Step 4 of 4: 4-hydroxy-tetrahydrodipicolinate reductase (EC 1.17.1.8). Genes: dapB (ELY38_15495, A0A3S0Y373)
  (S)-2,3,4,5-tetrahydrodipicolinate + NAD(+) + H2O = (2S,4S)-4-hydroxy-2,3,4,5-tetrahydrodipicolinate + NADH + H(+) [RHEA:35323]
  (S)-2,3,4,5-tetrahydrodipicolinate + NADP(+) + H2O = (2S,4S)-4-hydroxy-2,3,4,5-tetrahydrodipicolinate + NADPH + H(+) [RHEA:35331]

Sub-pathway: LL-2,6-diaminopimelate from (S)-tetrahydrodipicolinate (succinylase route)
Step 1 of 3: 2,3,4,5-tetrahydropyridine-2,6-dicarboxylate N-succinyltransferase (EC 2.3.1.117). Genes: dapD (ELY38_03215, A0A3S0W8G1)
  (S)-2,3,4,5-tetrahydrodipicolinate + succinyl-CoA + H2O = (S)-2-succinylamino-6-oxoheptanedioate + CoA [RHEA:17325]
Step 3 of 3: succinyl-diaminopimelate desuccinylase (EC 3.5.1.18). Genes: dapE (ELY38_03220, A0A3S0YAV3)
  N-succinyl-(2S,6S)-2,6-diaminopimelate + H2O = (2S,6S)-2,6-diaminopimelate + succinate [RHEA:22608]

Sub-pathway: DL-2,6-diaminopimelate from LL-2,6-diaminopimelate
Step 1 of 1: diaminopimelate epimerase (EC 5.1.1.7). Genes: dapF (ELY38_11425, A0A3S0YWG9)
  (2S,6S)-2,6-diaminopimelate = meso-2,6-diaminopimelate [RHEA:15393]

Sub-pathway: L-lysine from DL-2,6-diaminopimelate
Step 1 of 1: diaminopimelate decarboxylase (EC 4.1.1.20). Genes: lysA (ELY38_11420, A0A3S0W8I4)
  meso-2,6-diaminopimelate + H(+) = L-lysine + CO2 [RHEA:15101]

Pathway: L-lysine biosynthesis via DAP pathway (amino-acid biosynthesis) in Vreelandella nanhaiensis.
